Organism: Amycolatopsis panacis. Proteins placed by automatic annotation (unreviewed entries).

Sub-pathway: cob(II)yrinate a,c-diamide from precorrin-2 (aerobic route)
Step 9 of 10: hydrogenobyrinic acid a,c-diamide synthase (glutamine-hydrolyzing) (EC 6.3.5.9). Genes: cobB (D5S19_28465, A0A419HP64)
  hydrogenobyrinate + 2 L-glutamine + 2 ATP + 2 H2O = hydrogenobyrinate a,c-diamide + 2 L-glutamate + 2 ADP + 2 phosphate + 2 H(+) [RHEA:12544]

Sub-pathway: adenosylcobalamin from cob(II)yrinate a,c-diamide
Step 2 of 7: corrinoid adenosyltransferase (EC 2.5.1.17). Genes: D5S19_09465 (A0A419I718)
  2 cob(II)yrinate a,c diamide + reduced [electron-transfer flavoprotein] + 2 ATP = 2 adenosylcob(III)yrinate a,c-diamide + 2 triphosphate + oxidized [electron-transfer flavoprotein] + 3 H(+) [RHEA:11528]
  2 cob(II)alamin + reduced [electron-transfer flavoprotein] + 2 ATP = 2 adenosylcob(III)alamin + 2 triphosphate + oxidized [electron-transfer flavoprotein] + 3 H(+) [RHEA:28671]
Step 5 of 7: adenosylcobinamide-phosphate guanylyltransferase (EC 2.7.7.62); adenosylcobinamide kinase (EC 2.7.1.156). Genes: D5S19_28485 (A0A419HP61)
  adenosylcob(III)inamide phosphate + GTP + H(+) = adenosylcob(III)inamide-GDP + diphosphate [RHEA:22712]
  adenosylcob(III)inamide + GTP = adenosylcob(III)inamide phosphate + GDP + H(+) [RHEA:15765]
  adenosylcob(III)inamide + ATP = adenosylcob(III)inamide phosphate + ADP + H(+) [RHEA:15769]
Step 7 of 7: adenosylcobinamide-GDP ribazoletransferase (EC 2.7.8.26). Genes: cobS (D5S19_28475, A0A419HP74)
  alpha-ribazole 5'-phosphate + adenosylcob(III)inamide-GDP = adenosylcob(III)alamin 5'-phosphate + GMP + H(+) [RHEA:23560]
  alpha-ribazole + adenosylcob(III)inamide-GDP = adenosylcob(III)alamin + GMP + H(+) [RHEA:16049]

Not placed at a step:
Other members. Genes: cbiE (D5S19_28450, A0A419HP35), D5S19_28440 (A0A419HP46), D5S19_28425 (A0A419HP47), cobM (D5S19_28445, A0A419HP48), cobQ (D5S19_28495, A0A419HP56), D5S19_28420 (A0A419HP69), cobD (D5S19_28490, A0A419HP73), cobD (D5S19_25775, A0A419HSG0)

Pathway: adenosylcobalamin biosynthesis (cofactor biosynthesis) in Amycolatopsis panacis.
